Pathway: Carbon fixation pathways in prokaryotes - Granulicatella adiacens
KEGG pathway gad00720
Organism: Granulicatella adiacens (Prokaryotes > Bacteria > Bacilli > Granulicatella)
Derived from the reference map by orthology, which does not show that the pathway is active here.
Only part of this genome's gene assignments is listed here.
Class: Metabolism > Energy metabolism

[Phosphate acetyltransferase-acetate kinase pathway, acetyl-CoA => acetate (module M00579, complete in this genome)]
1) Acetyl-CoA <=> Acetyl phosphate. Acetyl-CoA + Orthophosphate <=> CoA + Acetyl phosphate (R00230, EC 2.3.1.8). Catalysed by phosphate acetyltransferase: pta (K8O88_08885).
2) Acetyl phosphate <=> Acetate. ATP + Acetate <=> ADP + Acetyl phosphate (R00315, EC 2.7.2.1). Catalysed by acetate kinase: K8O88_02580.

[Further reactions]
* Acetyl-CoA => Malonyl-CoA. ATP + Acetyl-CoA + HCO3- <=> ADP + Orthophosphate + Malonyl-CoA (R00742, EC 6.4.1.2). Catalysed by acetyl-CoA carboxylase, biotin carboxylase subunit: accC (K8O88_00565); acetyl-CoA carboxylase carboxyl transferase subunit alpha: accA (K8O88_00555); acetyl-CoA carboxylase carboxyl transferase subunit beta: accD (K8O88_00560); acetyl-CoA carboxylase biotin carboxyl carrier protein: accB (K8O88_00575).
* Acetoacetyl-CoA => Acetyl-CoA. 2 Acetyl-CoA <=> CoA + Acetoacetyl-CoA (R00238, EC 2.3.1.9). Catalysed by acetyl-CoA C-acetyltransferase: K8O88_02860.
* Formate + Tetrahydrofolate => 10-Formyltetrahydrofolate. Tetrahydrofolate + Formate + ATP <=> ADP + Orthophosphate + 10-Formyltetrahydrofolate (R00943, EC 6.3.4.3). Catalysed by formate--tetrahydrofolate ligase: K8O88_00805.
* 10-Formyltetrahydrofolate => 5,10-Methenyltetrahydrofolate. 5,10-Methenyltetrahydrofolate + H2O <=> 10-Formyltetrahydrofolate + H+ (R01655, EC 3.5.4.9). Catalysed by methylenetetrahydrofolate dehydrogenase (NADP+) / methenyltetrahydrofolate cyclohydrolase: folD (K8O88_00535).
* 5,10-Methenyltetrahydrofolate => 5,10-Methylenetetrahydrofolate. 5,10-Methylenetetrahydrofolate + NADP+ <=> 5,10-Methenyltetrahydrofolate + NADPH (R01220, EC 1.5.1.5). Catalysed by methylenetetrahydrofolate dehydrogenase (NADP+) / methenyltetrahydrofolate cyclohydrolase: folD.

[Modules complete in this genome]
* Phosphate acetyltransferase-acetate kinase pathway, acetyl-CoA => acetate (M00579)
